A KEGG organism pathway
Organism: Cystobacter fuscus (Prokaryotes > Bacteria > Myxococcota > Cystobacter)
Projected from a reference pathway through KEGG orthologs, so not all of it need apply to this organism.

## Reaction sequence 1
(1) L-Glutamate => gamma-L-Glutamyl-L-cysteine. ATP + L-Glutamate + L-Cysteine <=> ADP + Orthophosphate + gamma-L-Glutamyl-L-cysteine (R00894, EC 6.3.2.2). Catalysed by glutamate---cysteine ligase: CYFUS_008063.
(2) gamma-L-Glutamyl-L-cysteine => Glutathione. ATP + gamma-L-Glutamyl-L-cysteine + Glycine <=> ADP + Orthophosphate + Glutathione (R00497, EC 6.3.2.3). Catalysed by glutathione synthase: CYFUS_000037.

## Further reactions
- 5-Oxoproline => L-Glutamate. ATP + 5-Oxoproline + 2 H2O <=> ADP + Orthophosphate + L-Glutamate (R00251, EC 3.5.2.9). Catalysed by 5-oxoprolinase (ATP-hydrolysing) subunit A: CYFUS_009687; 5-oxoprolinase (ATP-hydrolysing) subunit C: CYFUS_009686.
- NADPH + Glutathione disulfide => NADP+ + Glutathione. 2 Glutathione + NADP+ <=> Glutathione disulfide + NADPH + H+ (R00115, EC 1.8.1.7). Catalysed by glutathione reductase (NADPH): CYFUS_009724.
- Glutathione => Glutathione disulfide. Hydrogen peroxide + 2 Glutathione <=> Glutathione disulfide + 2 H2O (R00274, EC 1.11.1.9). Catalysed by glutathione peroxidase: CYFUS_009299.
- Glutathione => Cys-Gly + L-Glutamate. Glutathione + H2O <=> Cys-Gly + L-Glutamate (R00494, EC 3.4.19.13). Catalysed by gamma-glutamyltranspeptidase / glutathione hydrolase: CYFUS_002027, CYFUS_005780.
- Cys-Gly => Glycine + L-Cysteine. Cys-Gly + H2O <=> L-Cysteine + Glycine (R00899, EC 3.4.11.1). Catalysed by leucyl aminopeptidase: CYFUS_006772.
- Glutathione + L-Amino acid => (5-L-Glutamyl)-L-amino acid + Cys-Gly. Glutathione + L-Amino acid <=> Cys-Gly + (5-L-Glutamyl)-L-amino acid (R01262, EC 2.3.2.2). Catalysed by gamma-glutamyltranspeptidase / glutathione hydrolase: CYFUS_002027, CYFUS_005780.
- RX + Glutathione => R-S-Glutathione. RX + Glutathione <=> Halide + R-S-Glutathione (R03522, EC 2.5.1.18). Catalysed by glutathione S-transferase: CYFUS_001167, CYFUS_001367, CYFUS_001778, CYFUS_002320, CYFUS_002456, CYFUS_003171, CYFUS_003996, CYFUS_004598, CYFUS_004688, CYFUS_004926, CYFUS_005325, CYFUS_005959, CYFUS_006192, CYFUS_007086, CYFUS_007671, CYFUS_008590, CYFUS_009823.
- R-S-Glutathione => R-S-Cysteinylglycine + L-Glutamate. R-S-Glutathione + H2O <=> R-S-Cysteinylglycine + L-Glutamate (R03916, EC 2.3.2.2). Catalysed by gamma-glutamyltranspeptidase / glutathione hydrolase: CYFUS_002027, CYFUS_005780.
- R-S-Cysteinylglycine => S-Substituted L-cysteine + Glycine. R-S-Cysteinylglycine + H2O <=> S-Substituted L-cysteine + Glycine (R04951, EC 3.4.11.1). Catalysed by leucyl aminopeptidase: CYFUS_006772.
- Glutathione <=> Cys-Gly + 5-Oxoproline (R11861, EC 4.3.2.7). Catalysed by glutathione-specific gamma-glutamylcyclotransferase: CYFUS_008160.
- Glutathione => Glutathione disulfide. 2 Glutathione + ROOH <=> Glutathione disulfide + H2O + ROH (R12578, EC 1.11.1.27). Catalysed by glutaredoxin/glutathione-dependent peroxiredoxin: CYFUS_005840.
- NADP+ => NADPH. Isocitrate + NADP+ <=> 2-Oxoglutarate + CO2 + NADPH + H+ (R00267, EC 1.1.1.42). Catalysed by isocitrate dehydrogenase: CYFUS_004556.
- NADP+ => NADPH. 6-Phospho-D-gluconate + NADP+ <=> D-Ribulose 5-phosphate + CO2 + NADPH + H+ (R01528, EC 1.1.1.44). Catalysed by 6-phosphogluconate dehydrogenase: CYFUS_001256, CYFUS_009644.
- NADP+ => NADPH. beta-D-Glucose 6-phosphate + NADP+ <=> D-Glucono-1,5-lactone 6-phosphate + NADPH + H+ (R02736, EC 1.1.1.363, 1.1.1.49). Catalysed by glucose-6-phosphate 1-dehydrogenase: CYFUS_001257, CYFUS_007480, CYFUS_009643.
- Putrescine => Spermidine. S-Adenosylmethioninamine + Putrescine <=> 5'-Methylthioadenosine + Spermidine (R01920, EC 2.5.1.16). Catalysed by spermidine synthase: CYFUS_001642, CYFUS_004432, CYFUS_005607.
- Cadaverine => Aminopropylcadaverine. S-Adenosylmethioninamine + Cadaverine <=> 5'-Methylthioadenosine + Aminopropylcadaverine (R08359, EC 2.5.1.16). Catalysed by spermidine synthase: CYFUS_001642, CYFUS_004432, CYFUS_005607.

## Compounds on the reference map, across all species
NADPH; NADP+; Acetyl-CoA; L-Glutamate; Glycine; Glutathione; Ascorbate; L-Ornithine; L-Cysteine; Glutathione disulfide; Putrescine; L-Amino acid; Spermidine; gamma-L-Glutamyl-L-cysteine; Spermine; RX; Cys-Gly; Cadaverine; 5-Oxoproline; Trypanothione; R-S-Glutathione; Trypanothione disulfide; Bis-gamma-glutamylcystine; (5-L-Glutamyl)-L-amino acid; Dehydroascorbate; S-Substituted L-cysteine; S-Substituted N-acetyl-L-cysteine; R-S-Cysteinylglycine; Glutathionylspermidine; Glutathionylspermine; Bis(glutathionyl)spermine; Bis(glutathionyl)spermine disulfide; Aminopropylcadaverine; Glutathionylaminopropylcadaverine; Homotrypanothione; Homotrypanothione disulfide; Tryparedoxin; Tryparedoxin disulfide

The pathway described above: Glutathione metabolism - Cystobacter fuscus
KEGG pathway cfus00480
Class: Metabolism > Metabolism of other amino acids

## Modules complete in this genome
- Glutathione biosynthesis, glutamate => glutathione (M00118)

## Related pathways
- Arginine biosynthesis; Alanine, aspartate and glutamate metabolism; Cysteine and methionine metabolism; Taurine and hypotaurine metabolism; Cyanoamino acid metabolism
